Organism: Deferribacter desulfuricans SSM1. Proteins placed by automatic annotation (unreviewed entries).

Sub-pathway: D-glyceraldehyde 3-phosphate and glycerone phosphate from D-glucose
Step 2 of 4: glucose-6-phosphate isomerase (EC 5.3.1.9). Genes: pgi (DEFDS_1026, D3PD23)
  alpha-D-glucose 6-phosphate = beta-D-fructose 6-phosphate [RHEA:11816]
Step 3 of 4: 6-phosphofructokinase (EC 2.7.1.11). Genes: pfkA (DEFDS_0940, D3PCT9)
  beta-D-fructose 6-phosphate + ATP = beta-D-fructose 1,6-bisphosphate + ADP + H(+) [RHEA:16109]

Sub-pathway: D-glyceraldehyde 3-phosphate from glycerone phosphate
Step 1 of 1: triose-phosphate isomerase (EC 5.3.1.1). Genes: tpiA (DEFDS_0129, D3PAL8)
  D-glyceraldehyde 3-phosphate = dihydroxyacetone phosphate [RHEA:18585]

Sub-pathway: pyruvate from D-glyceraldehyde 3-phosphate
Step 2 of 5: phosphoglycerate kinase (EC 2.7.2.3). Genes: pgk (DEFDS_1892, D3P9F4)
  (2R)-3-phosphoglycerate + ATP = (2R)-3-phospho-glyceroyl phosphate + ADP [RHEA:14801]
Step 3 of 5: phosphoglycerate mutase (2,3-diphosphoglycerate-dependent) (EC 5.4.2.11); phosphoglycerate mutase (2,3-diphosphoglycerate-independent) (EC 5.4.2.12). Genes: gpmI (DEFDS_1896, D3P9F8)
  (2R)-2-phosphoglycerate = (2R)-3-phosphoglycerate [RHEA:15901]
Step 4 of 5: phosphopyruvate hydratase (EC 4.2.1.11). Genes: eno (DEFDS_0201, D3PAT9)
  (2R)-2-phosphoglycerate = phosphoenolpyruvate + H2O [RHEA:10164]
Step 5 of 5: pyruvate kinase (EC 2.7.1.40). Genes: DEFDS_1355 (D3PDZ3)
  pyruvate + ATP = phosphoenolpyruvate + ADP + H(+) [RHEA:18157]

Pathway: glycolysis (carbohydrate degradation) in Deferribacter desulfuricans SSM1.
